Organism: Millerozyma farinosa CBS 7064. Proteins placed by automatic annotation (unreviewed entries).

Sub-pathway: lanosterol from farnesyl diphosphate
Step 1 of 3: squalene synthase (EC 2.5.1.21). Genes: Piso0_002102 (GNLVRS01_PISO0J04717g, G8YBP7), Piso0_002102 (GNLVRS01_PISO0I02934g, G8YE47)
  2 (2E,6E)-farnesyl diphosphate + NADH + H(+) = squalene + 2 diphosphate + NAD(+) [RHEA:32299]
  2 (2E,6E)-farnesyl diphosphate + NADPH + H(+) = squalene + 2 diphosphate + NADP(+) [RHEA:32295]
Step 2 of 3: squalene monooxygenase (EC 1.14.14.17). Genes: Piso0_001702 (GNLVRS01_PISO0F12193g, G8YLH8), Piso0_001702 (GNLVRS01_PISO0E10828g, G8YNV7)
  squalene + reduced [NADPH--hemoprotein reductase] + O2 = (S)-2,3-epoxysqualene + oxidized [NADPH--hemoprotein reductase] + H2O + H(+) [RHEA:25282]

Pathway: lanosterol biosynthesis (terpene metabolism) in Millerozyma farinosa CBS 7064.
